A KEGG organism pathway
Organism: Bremerella volcania (Prokaryotes > Bacteria > Planctomycetota > Bremerella)
Genes are placed on KEGG's reference pathway by orthology. The organism may not use every step.

Reaction sequence 1:
1. D-Fructose 6-phosphate <=> D-Mannose 6-phosphate. D-Mannose 6-phosphate <=> D-Fructose 6-phosphate (R00772, EC 5.3.1.8). Catalysed by mannose-6-phosphate isomerase: gmuF (Pan97_18560).
2. D-Mannose 6-phosphate <=> D-Mannose 1-phosphate (R01818, EC 5.4.2.8). Catalysed by phosphomannomutase: glmM (Pan97_40470).
3. D-Mannose 1-phosphate => GDP-mannose. GTP + D-Mannose 1-phosphate <=> Diphosphate + GDP-mannose (R00885, EC 2.7.7.13). Catalysed by mannose-1-phosphate guanylyltransferase: manC (Pan97_11010).

Reaction sequence 2:
1. GDP-mannose => GDP-4-dehydro-6-deoxy-D-mannose. GDP-mannose <=> GDP-4-dehydro-6-deoxy-D-mannose + H2O (R00888, EC 4.2.1.47). Catalysed by GDPmannose 4,6-dehydratase: gmd_1 (Pan97_02110), gmd_2 (Pan97_45490).
2. GDP-4-dehydro-6-deoxy-D-mannose <=> GDP-6-deoxy-D-mannose. GDP-6-deoxy-D-mannose + NAD+ <=> GDP-4-dehydro-6-deoxy-D-mannose + NADH + H+ (R03397, EC 1.1.1.281). Catalysed by GDP-4-dehydro-6-deoxy-D-mannose reductase: rmd (Pan97_02120). Alternatively: GDP-6-deoxy-D-mannose + NADP+ <=> GDP-4-dehydro-6-deoxy-D-mannose + NADPH + H+ (R03399, EC 1.1.1.281). Catalysed by GDP-4-dehydro-6-deoxy-D-mannose reductase: rmd.

Further reactions:
- D-Fructose => D-Fructose 6-phosphate. ATP + D-Fructose <=> ADP + D-Fructose 6-phosphate (R00760, EC 2.7.1.4). Catalysed by fructokinase: Pan97_31830.
- D-Fructose 6-phosphate => D-Fructose 1,6-bisphosphate. ATP + D-Fructose 6-phosphate <=> ADP + D-Fructose 1,6-bisphosphate (R00756, EC 2.7.1.11). Catalysed by 6-phosphofructokinase 2: pfkB (Pan97_15810); ATP-dependent phosphofructokinase / diphosphate-dependent phosphofructokinase: pfkA_1 (Pan97_18800), pfkA_2 (Pan97_21950).
- D-Fructose 1,6-bisphosphate => D-Fructose 6-phosphate. D-Fructose 1,6-bisphosphate + H2O <=> D-Fructose 6-phosphate + Orthophosphate (R00762, EC 3.1.3.11). Catalysed by fructose-1,6-bisphosphatase III: fbp (Pan97_06750).
- D-Fructose 6-phosphate <=> D-Fructose 1,6-bisphosphate. Diphosphate + D-Fructose 6-phosphate <=> Orthophosphate + D-Fructose 1,6-bisphosphate (R00764, EC 2.7.1.90). Catalysed by ATP-dependent phosphofructokinase / diphosphate-dependent phosphofructokinase: pfkA_1, pfkA_2.
- D-Fructose 1,6-bisphosphate <=> D-Glyceraldehyde 3-phosphate. D-Fructose 1,6-bisphosphate <=> Glycerone phosphate + D-Glyceraldehyde 3-phosphate (R01068, EC 4.1.2.13). Catalysed by fructose-bisphosphate aldolase, class I: fda_1 (Pan97_33830); fructose-bisphosphate aldolase, class II: fda_2 (Pan97_49530); fructose-bisphosphate aldolase / 6-deoxy-5-ketofructose 1-phosphate synthase: fbaB (Pan97_15820).
- D-Glyceraldehyde 3-phosphate <=> Glycerone phosphate (R01015, EC 5.3.1.1). Catalysed by triosephosphate isomerase (TIM): Pan97_35530.
- D-Fructose 1-phosphate <=> Glycerone phosphate + D-Glyceraldehyde (R02568, EC 4.1.2.13). Catalysed by fructose-bisphosphate aldolase, class I: fda_1; fructose-bisphosphate aldolase, class II: fda_2; fructose-bisphosphate aldolase / 6-deoxy-5-ketofructose 1-phosphate synthase: fbaB.
- Fructan => D-Fructose. Fructan(n+1) + H2O <=> D-Fructose + Fructan(n) (R00879, EC 3.2.1.80). Catalysed by fructan beta-fructosidase: sacC (Pan97_38120).
- L-Rhamnulose => L-Rhamnulose 1-phosphate. ATP + L-Rhamnulose <=> ADP + L-Rhamnulose 1-phosphate (R03014, EC 2.7.1.5). Catalysed by rhamnulokinase: rhaB (Pan97_37320).
- D-Sorbitol <=> D-Fructose. D-Sorbitol + NAD+ <=> D-Fructose + NADH + H+ (R00875, EC 1.1.1.14). Catalysed by L-iditol 2-dehydrogenase: gutB (Pan97_27970), gatD_2 (Pan97_34340).
- alpha-D-Glucose <=> D-Fructose (R00878, EC 5.3.1.5). Catalysed by xylose isomerase: xylA (Pan97_15070).
- L-Fuculose 1-phosphate => (S)-Lactaldehyde + Glycerone phosphate. L-Fuculose 1-phosphate <=> Glycerone phosphate + (S)-Lactaldehyde (R02262, EC 4.1.2.17). Catalysed by L-fuculose-phosphate aldolase: mtnB_2 (Pan97_35920).
- D-Allose 6-phosphate <=> D-Allulose 6-phosphate (R09030, EC 5.3.1.6). Catalysed by ribose 5-phosphate isomerase B: ywlF_1 (Pan97_16120), ywlF_2 (Pan97_44090), rpiB (Pan97_49060).

Name of this pathway: Fructose and mannose metabolism - Bremerella volcania
KEGG pathway bvo00051
Class: Metabolism > Carbohydrate metabolism

Modules complete in this genome:
- GDP-Man biosynthesis, Fru-6P => GDP-Man (M01000)
- GDP-D-Rha biosynthesis, GDP-Man => GDP-D-Rha (M01018)
